# Two-component system - Niveispirillum cyanobacteriorum
KEGG pathway ncb02020
Organism: Niveispirillum cyanobacteriorum (Prokaryotes > Bacteria > Alphaproteobacteria > Niveispirillum)
The steps and any description are KEGG's general ones. This genome's genes are matched to them by orthology.
Class: Environmental Information Processing > Signal transduction

Interactions and regulation (reference wiring, genes placed by orthology)
* Key: -> activation, -| inhibition, => induced expression, =| repressed expression, --- binding, -+- dissociation, ..> indirect effect, -/- lost interaction, ... state change.
* Orthophosphate is linked to C0V82_08285 [phoR] (relation type not given)
* C0V82_08285 [phoR] -> phoB (phosphorylation)
* phoB => C0V82_18880 [ALP]
* Potassium cation is linked to C0V82_04090 [envZ] (relation type not given)
* C0V82_04090 [envZ] -> C0V82_04085 [ompR] (phosphorylation)
* D-Glucose 6-phosphate is linked to C0V82_17485 [uhpC] (relation type not given)
* C0V82_17485 [uhpC] -> C0V82_05385 [uhpB]
* Potassium cation -> C0V82_11755 [kdpD]
* C0V82_11755 [kdpD] -> C0V82_11750 [kdpE] (phosphorylation)
* C0V82_11750 [kdpE] => C0V82_21035 [kdpA]; kdpB; C0V82_21045 [kdpC]
* C0V82_12190 [glnD] -> C0V82_17165 [glnB]
* C0V82_17165 [glnB] -> C0V82_04635 [glnL]
* C0V82_04635 [glnL] -> ntrC (phosphorylation)
* ntrC => glnA group (glnA, C0V82_19060 [glnA], C0V82_19120 [glnA], C0V82_23470 [glnA])
* Nitrogen is linked to C0V82_04635 [glnL] and C0V82_04620 [ntrY] (relation type not given)
* C0V82_04620 [ntrY] -> C0V82_04615 [ntrX] (phosphorylation)
* Succinate/(S)-Malate/L-Aspartate is linked to C0V82_23790 [dctB] (relation type not given)
* C0V82_12365 [chvG]/C0V82_14385 [chvG] -> C0V82_12360 [chvI]/C0V82_14390 [chvI]/C0V82_14765 [chvI] (phosphorylation)
* the complex of C0V82_00480 [cheA]/C0V82_21645 [cheA] + C0V82_12240 [aer] group (C0V82_12240 [aer], C0V82_01950 [mcp], C0V82_02145 [mcp], C0V82_02160 [mcp], C0V82_02165 [mcp], C0V82_02705 [mcp], C0V82_03545 [mcp], C0V82_04185 [mcp], C0V82_04470 [mcp], C0V82_05025 [mcp], C0V82_05420 [mcp], C0V82_05875 [mcp], C0V82_06970 [mcp], C0V82_08615 [mcp], C0V82_08835 [mcp], C0V82_09350 [mcp], C0V82_10070 [mcp], C0V82_10095 [mcp], C0V82_10215 [mcp], C0V82_10995 [mcp], C0V82_11170 [mcp], C0V82_12570 [mcp], C0V82_12945 [mcp], C0V82_14745 [mcp], C0V82_16355 [mcp], C0V82_21285 [mcp], C0V82_22100 [mcp], C0V82_22630 [mcp], C0V82_24055 [mcp], C0V82_24605 [mcp], C0V82_25325 [mcp]) + C0V82_00485 [cheW]/C0V82_21655 [cheW]/C0V82_21665 [cheW] -> C0V82_00490 [cheY] group (C0V82_00490 [cheY], C0V82_02890 [cheY], C0V82_03710 [cheY], C0V82_03725 [cheY], C0V82_05620 [cheY], C0V82_19130 [cheY], C0V82_19135 [cheY], C0V82_23570 [cheY]); C0V82_00495 [cheB]/C0V82_21640 [cheB] (phosphorylation)
* C0V82_00495 [cheB]/C0V82_21640 [cheB] -| C0V82_12240 [aer] group (demethylation)
* C0V82_00500 [cheR]/C0V82_21660 [cheR] -> C0V82_12240 [aer] group (methylation)
* C0V82_10695 [divJ] -> C0V82_01050 [pleD]; C0V82_01055 [divK] (phosphorylation)
* C0V82_01055 [divK] -| C0V82_03160 [cckA]/C0V82_05615 [cckA] (indirect effect)
* C0V82_03160 [cckA]/C0V82_05615 [cckA] -> C0V82_00475 [chpT] (phosphorylation)
* C0V82_00475 [chpT] -> C0V82_07955 [ctrA] (phosphorylation)
* C0V82_01050 [pleD] is linked to 3',5'-Cyclic diGMP (relation type not given)
* C0V82_12375 [regB] -> C0V82_12380 [regA] (phosphorylation)
* C0V82_12380 [regA] => C0V82_18130 [pufM] group (C0V82_18130 [pufM], C0V82_18135 [pufL], C0V82_18140 [pufA], C0V82_18145 [pufB]); puhA; C0V82_12860 [CYC] group (C0V82_12860 [CYC], C0V82_16740 [CYC], C0V82_16955 [CYC], C0V82_17465 [CYC], C0V82_18010 [CYC]); petA; C0V82_09860 [CYTB]; C0V82_09865 [CYC1]; ccoN; ccoO; C0V82_20765 [ccoQ]/C0V82_21610 [ccoQ]; ccoP; C0V82_05230 [cydA]; cydB; C0V82_05220 [cydX]

Genes
* C0V82_08285: PAS domain-containing sensor histidine kinase [K07636; EC 2.7.13.3]
* phoB (C0V82_08250): phosphate regulon transcriptional regulatory protein PhoB [K07657]
* C0V82_18880: alkaline phosphatase [K01077; EC 3.1.3.1]
* C0V82_11740: phosphodiesterase [K01113; EC 3.1.3.1]
* C0V82_17495: hypothetical protein [K01113; EC 3.1.3.1]
* C0V82_21525: alkaline phosphatase [K01113; EC 3.1.3.1]
* C0V82_08275: phosphate ABC transporter substrate-binding protein [K02040]
* C0V82_20640: phosphate ABC transporter substrate-binding protein [K02040]
* C0V82_17085: phosphatidic acid phosphatase [K09474; EC 3.1.3.2]
* C0V82_04090: two-component sensor histidine kinase [K07638; EC 2.7.13.3]
* C0V82_04085: DNA-binding response regulator [K07659]
* C0V82_08085: serine protease [K04771; EC 3.4.21.107]
* C0V82_10600: serine protease [K04771; EC 3.4.21.107]
* uraH (C0V82_21275): hydroxyisourate hydrolase [K07127; EC 3.5.2.17]
* C0V82_17705: protein-methionine-sulfoxide reductase catalytic subunit MsrP [K07147; EC 1.8.-.-]
* C0V82_17710: protein-methionine-sulfoxide reductase heme-binding subunit MsrQ [K17247]
* C0V82_03225: flagellin [K02406]
* C0V82_16625: flagellin [K02406]
* C0V82_06140: flagellar motor protein MotA [K02556]
* motA (C0V82_13450): flagellar motor stator protein MotA [K02556]
* C0V82_20485: flagellar motor protein MotA [K02556]
* C0V82_11755: two-component sensor histidine kinase [K07646; EC 2.7.13.3]
* C0V82_11750: DNA-binding response regulator [K07667]
* C0V82_21035: potassium-transporting ATPase subunit KdpA [K01546]
* kdpB (C0V82_21040): K(+)-transporting ATPase subunit B [K01547; EC 7.2.2.6]
* C0V82_21045: potassium-transporting ATPase subunit C [K01548]
* C0V82_00180: DNA-binding response regulator [K07772]
* C0V82_14975: hypothetical protein [K07793]
* C0V82_14980: tripartite tricarboxylate transport(TTT) family subunit TctB [K07794]
* C0V82_14970: hypothetical protein [K07795]
* C0V82_14650: heme A synthase [K02259; EC 1.17.99.9]
* C0V82_01290: glycoside hydrolase 68 family protein [K00692; EC 2.4.1.10]
* C0V82_10900: chromosomal replication initiator protein DnaA [K02313]
* C0V82_24880: hypothetical protein [K14205; EC 2.3.2.3]
* C0V82_12365: histidine kinase [K14980; EC 2.7.13.3]
* C0V82_14385: sensor histidine kinase [K14980; EC 2.7.13.3]
* C0V82_12360: DNA-binding response regulator [K14981]
* C0V82_14390: DNA-binding response regulator [K14981]
* C0V82_14765: hypothetical protein [K14981]
* C0V82_08425: D-alanyl-D-alanine dipeptidase [K08641; EC 3.4.13.22]
* C0V82_06965: CoA ester lyase [K01644; EC 4.1.3.34]
* C0V82_24285: DNA-binding response regulator [K07684]
* C0V82_17485: MFS transporter [K07783]
* C0V82_05385: histidine kinase [K07675; EC 2.7.13.3]
* C0V82_25080: hypothetical protein [K07346]
* C0V82_25085: fimbrial biogenesis outer membrane usher protein [K07347]
* C0V82_12190: [protein-PII] uridylyltransferase [K00990; EC 2.7.7.59]
* C0V82_17165: transcriptional regulator [K04751]
* C0V82_04635: two-component sensor histidine kinase [K07708; EC 2.7.13.3]
* ntrC (C0V82_04630): nitrogen regulation protein NR(I) [K07712]
* glnA (C0V82_17160): type I glutamate--ammonia ligase [K01915; EC 6.3.1.2]
* C0V82_19060: glutamine synthetase [K01915; EC 6.3.1.2]
* C0V82_19120: glutamine synthetase [K01915; EC 6.3.1.2]
* C0V82_23470: glutamine synthetase [K01915; EC 6.3.1.2]
* C0V82_04620: two-component sensor histidine kinase [K13598; EC 2.7.13.3]
* C0V82_04615: sigma-54-dependent Fis family transcriptional regulator [K13599]
* C0V82_09195: acetyl-CoA C-acyltransferase [K00626; EC 2.3.1.9]
* C0V82_19400: acetyl-CoA C-acyltransferase [K00626; EC 2.3.1.9]
* C0V82_23505: acetyl-CoA C-acyltransferase [K00626; EC 2.3.1.9]
* C0V82_25570: acetyl-CoA acetyltransferase [K00626; EC 2.3.1.9]
* C0V82_23790: sensor histidine kinase [K10125; EC 2.7.13.3]
* C0V82_23800: C4-dicarboxylate transporter DctA [K11103]
* rpoN (C0V82_07775): RNA polymerase sigma-54 factor [K03092]
* C0V82_00500: protein-glutamate O-methyltransferase CheR [K00575; EC 2.1.1.80]
* C0V82_21660: chemotaxis protein CheR [K00575; EC 2.1.1.80]
* C0V82_01950: histidine kinase [K03406]
* C0V82_02145: methyl-accepting chemotaxis protein [K03406]
* C0V82_02160: hypothetical protein [K03406]
* C0V82_02165: chemotaxis protein [K03406]
* C0V82_02705: chemotaxis protein [K03406]
* C0V82_03545: methyl-accepting chemotaxis protein [K03406]
* C0V82_04185: methyl-accepting chemotaxis protein [K03406]
* C0V82_04470: methyl-accepting chemotaxis protein [K03406]
* C0V82_05025: chemotaxis protein [K03406]
* C0V82_05420: chemotaxis protein [K03406]
* C0V82_05875: hypothetical protein [K03406]
* C0V82_06970: methyl-accepting chemotaxis protein [K03406]
* C0V82_08615: methyl-accepting chemotaxis protein [K03406]
* C0V82_08835: methyl-accepting chemotaxis protein [K03406]
* C0V82_09350: hypothetical protein [K03406]
* C0V82_10070: chemotaxis protein [K03406]
* C0V82_10095: methyl-accepting chemotaxis protein [K03406]
* C0V82_10215: hypothetical protein [K03406]
* C0V82_10995: methyl-accepting chemotaxis protein [K03406]
* C0V82_11170: hypothetical protein [K03406]
* C0V82_12570: methyl-accepting chemotaxis protein [K03406]
* C0V82_12945: hypothetical protein [K03406]
* C0V82_14745: methyl-accepting chemotaxis protein [K03406]
* C0V82_16355: chemotaxis protein [K03406]
* C0V82_21285: methyl-accepting chemotaxis protein [K03406]
* C0V82_22100: methyl-accepting chemotaxis protein [K03406]
* C0V82_22630: methyl-accepting chemotaxis protein [K03406]
* C0V82_24055: chemotaxis protein [K03406]
* C0V82_24605: methyl-accepting chemotaxis protein [K03406]
* C0V82_25325: chemotaxis protein [K03406]
* C0V82_12240: chemotaxis protein [K03776]
* C0V82_00485: chemotaxis protein CheW [K03408]
* C0V82_21655: hypothetical protein [K03408]
* C0V82_21665: chemotaxis protein CheW [K03408]
* C0V82_00480: hybrid sensor histidine kinase/response regulator [K03407; EC 2.7.13.3]
* C0V82_21645: hybrid sensor histidine kinase/response regulator [K03407; EC 2.7.13.3]
* C0V82_00490: chemotaxis protein CheY [K03413]
* C0V82_02890: chemotaxis protein CheY [K03413]
* C0V82_03710: two-component system response regulator NarL [K03413]
* C0V82_03725: response regulator [K03413]
* C0V82_05620: response regulator [K03413]
* C0V82_19130: response regulator [K03413]
* C0V82_19135: response regulator [K03413]
* C0V82_23570: two-component system response regulator [K03413]
* C0V82_00495: chemotaxis response regulator protein-glutamate methylesterase [K03412; EC 3.1.1.61, 3.5.1.44]
* C0V82_21640: chemotaxis response regulator protein-glutamate methylesterase [K03412; EC 3.1.1.61, 3.5.1.44]
* C0V82_01050: PleD family two-component system response regulator [K02488; EC 2.7.7.65]
* C0V82_10695: hypothetical protein [K11357; EC 2.7.13.3]
* C0V82_01055: two-component system response regulator [K11443]
* C0V82_03160: hybrid sensor histidine kinase/response regulator [K13587; EC 2.7.13.3]
* C0V82_05615: hypothetical protein [K13587; EC 2.7.13.3]
* C0V82_00475: hypothetical protein [K13588]
* C0V82_07955: DNA-binding response regulator [K13584]
* C0V82_18980: ABC transporter substrate-binding protein [K11688]
* C0V82_24425: C4-dicarboxylate ABC transporter [K11688]
* C0V82_18990: hypothetical protein [K11689]
* C0V82_24420: TRAP transporter small permease [K11689]
* C0V82_18985: C4-dicarboxylate ABC transporter permease [K11690]
* C0V82_24415: C4-dicarboxylate ABC transporter permease [K11690]
* C0V82_06145: sigma-54-dependent Fis family transcriptional regulator [K10943]
* C0V82_16605: Crp/Fnr family transcriptional regulator [K10914]
* C0V82_19175: cAMP-binding protein [K10914]
* C0V82_23820: Crp/Fnr family transcriptional regulator [K10914]
* C0V82_12375: sensor histidine kinase [K15011; EC 2.7.13.3]
* C0V82_12380: DNA-binding response regulator [K15012]
* C0V82_18130: photosynthetic reaction center subunit M [K08929]
* C0V82_18135: photosynthetic reaction center subunit L [K08928]
* C0V82_18140: light-harvesting protein [K08926]
* C0V82_18145: light-harvesting protein [K08927]
* puhA (C0V82_18085): photosynthetic reaction center subunit H [K13991]
* petA (C0V82_09855): ubiquinol-cytochrome c reductase iron-sulfur subunit [K00411; EC 7.1.1.8]
* C0V82_09860: cytochrome b [K00412]
* C0V82_09865: cytochrome c1 [K00413]
* C0V82_12860: cytochrome c family protein [K08738]
* C0V82_16740: cytochrome C [K08738]
* C0V82_16955: cytochrome c family protein [K08738]
* C0V82_17465: cytochrome c family protein [K08738]
* C0V82_18010: cytochrome c family protein [K08738]
* ccoN (C0V82_20755): cytochrome-c oxidase, cbb3-type subunit I [K00404; EC 7.1.1.9]
* ccoN (C0V82_21620): cytochrome-c oxidase, cbb3-type subunit I [K00404; EC 7.1.1.9]
* ccoO (C0V82_20760): cytochrome-c oxidase, cbb3-type subunit II [K00405]
* ccoO (C0V82_21615): cytochrome-c oxidase, cbb3-type subunit II [K00405]
* C0V82_20765: CcoQ/FixQ family Cbb3-type cytochrome c oxidase assembly chaperone [K00407]
* C0V82_21610: cbb3-type cytochrome c oxidase subunit 3 [K00407]
* ccoP (C0V82_20770): cytochrome-c oxidase, cbb3-type subunit III [K00406]
* ccoP (C0V82_21605): cytochrome-c oxidase, cbb3-type subunit III [K00406]
* C0V82_05230: cytochrome d terminal oxidase subunit 1 [K00425; EC 7.1.1.7]
* cydB (C0V82_05225): cytochrome d ubiquinol oxidase subunit II [K00426; EC 7.1.1.7]
* C0V82_05220: cytochrome bd-I oxidase subunit CydX [K00424; EC 7.1.1.7]
* C0V82_04255: hypothetical protein [K12340]
* C0V82_22020: phosphotyrosine protein phosphatase [K25307; EC 3.1.3.48]
* C0V82_19620: pectin esterase [K01051; EC 3.1.1.11]
* C0V82_25860: glycosyl hydrolase [K01179; EC 3.2.1.4]
* C0V82_18890: iron dicitrate transport regulator FecR [K07165]
* C0V82_21080: hypothetical protein [K07165]
* C0V82_25510: hypothetical protein [K07165]
* C0V82_05415: hybrid sensor histidine kinase/response regulator [K20975; EC 2.7.13.3]
* C0V82_03630: anti-sigma factor antagonist [K20978]
